FAD biosynthesis in Pilimelia anulata

Class: Cofactor biosynthesis. Proteins placed by automatic annotation (unreviewed entries).

Sub-pathway: FAD from FMN
Step 1 of 1: FAD synthase (EC 2.7.7.2); riboflavin kinase (EC 2.7.1.26). Genes: GCM10010123_03920 (A0A8J3F7I7)
  FMN + ATP + H(+) = FAD + diphosphate [RHEA:17237]
  riboflavin + ATP = FMN + ADP + H(+) [RHEA:14357]
